Organism: Azomonas agilis. Proteins placed by automatic annotation (unreviewed entries).

Sub-pathway: XMP from IMP
Step 1 of 1: IMP dehydrogenase (EC 1.1.1.205). Genes: guaB (LX59_02482, A0A562I0E4)
  IMP + NAD(+) + H2O = XMP + NADH + H(+) [RHEA:11708]

Pathway: XMP biosynthesis via de novo pathway (purine metabolism) in Azomonas agilis.
